Organism: Homo sapiens

Components:
- LRRC52 (Leucine-rich repeat-containing protein 52, UniProt Q8N7C0)
- OR10A4 (Olfactory receptor 10A4, UniProt Q9H209)

hu.MAP: huMAP3_01450.1
Evidence: machine learning method evidence used in automatic assertion (ECO:0008004)

Complex: Predicted complex LRRC52-OR10A4
Complex Portal accession: CPX-11038